Pathway: Pantothenate and CoA biosynthesis - Stutzerimonas frequens
KEGG pathway psed00770
Organism: Stutzerimonas frequens (Prokaryotes > Bacteria > other Gammaproteobacteria > Stutzerimonas)
Projected from a reference pathway through KEGG orthologs, so not all of it need apply to this organism.
Only part of this genome's gene assignments is listed here.
Class: Metabolism > Metabolism of cofactors and vitamins

## Pantothenate biosynthesis, valine/L-aspartate => pantothenate (module M00119, complete in this genome)
1. L-Valine <=> 3-Methyl-2-oxobutanoic acid. L-Valine + 2-Oxoglutarate <=> 3-Methyl-2-oxobutanoic acid + L-Glutamate (R01214, EC 2.6.1.42). Catalysed by branched-chain amino acid aminotransferase: DM292_00080.
2. 3-Methyl-2-oxobutanoic acid => 2-Dehydropantoate. 5,10-Methylenetetrahydrofolate + 3-Methyl-2-oxobutanoic acid + H2O <=> Tetrahydrofolate + 2-Dehydropantoate (R01226, EC 2.1.2.11). Catalysed by 3-methyl-2-oxobutanoate hydroxymethyltransferase: panB (DM292_02140).
3. 2-Dehydropantoate <=> (R)-Pantoate. (R)-Pantoate + NADP+ <=> 2-Dehydropantoate + NADPH + H+ (R02472, EC 1.1.1.169). Catalysed by 2-dehydropantoate 2-reductase: DM292_02880, DM292_09310.
4. New starting compound: L-Aspartate => beta-Alanine. L-Aspartate <=> beta-Alanine + CO2 (R00489, EC 4.1.1.11). Catalysed by aspartate 1-decarboxylase: DM292_02130.
5. (R)-Pantoate + beta-Alanine => Pantothenate. ATP + (R)-Pantoate + beta-Alanine <=> AMP + Diphosphate + Pantothenate (R02473, EC 6.3.2.1). Catalysed by pantoate--beta-alanine ligase: DM292_02135.

## Coenzyme A biosynthesis, pantothenate => CoA (module M00120, complete in this genome)
1. Pantothenate => D-4'-Phosphopantothenate. ATP + Pantothenate <=> ADP + D-4'-Phosphopantothenate (R03018, EC 2.7.1.33). Catalysed by type III pantothenate kinase: DM292_15465.
2. D-4'-Phosphopantothenate => (R)-4'-Phosphopantothenoyl-L-cysteine. CTP + D-4'-Phosphopantothenate + L-Cysteine <=> CMP + Diphosphate + (R)-4'-Phosphopantothenoyl-L-cysteine (R04231, EC 6.3.2.5). Catalysed by phosphopantothenoylcysteine decarboxylase / phosphopantothenate---cysteine ligase: coaBC (DM292_16350).
3. (R)-4'-Phosphopantothenoyl-L-cysteine => Pantetheine 4'-phosphate. (R)-4'-Phosphopantothenoyl-L-cysteine <=> Pantetheine 4'-phosphate + CO2 (R03269, EC 4.1.1.36). Catalysed by phosphopantothenoylcysteine decarboxylase / phosphopantothenate---cysteine ligase: coaBC.
4. Pantetheine 4'-phosphate <=> Dephospho-CoA. ATP + Pantetheine 4'-phosphate <=> Diphosphate + Dephospho-CoA (R03035, EC 2.7.7.3). Catalysed by pantetheine-phosphate adenylyltransferase: DM292_20490.
5. Dephospho-CoA => CoA. ATP + Dephospho-CoA <=> ADP + CoA (R00130, EC 2.7.1.24). Catalysed by dephospho-CoA kinase: DM292_13985.

## Further reactions
- Pantetheine 4'-phosphate <=> Dephospho-CoA. Dephospho-CoA + H2O <=> Pantetheine 4'-phosphate + AMP (R03036, EC 3.6.1.9). Catalysed by nucleoside triphosphate diphosphatase: DM292_05410.
- CoA + Apo-[acyl-carrier protein] => Acyl-carrier protein + Adenosine 3',5'-bisphosphate. CoA + Apo-[acyl-carrier protein] <=> Adenosine 3',5'-bisphosphate + Acyl-carrier protein (R01625, EC 2.7.8.7). Catalysed by enterobactin synthetase component D / holo-[acyl-carrier protein] synthase: DM292_06330.
- Acyl-carrier protein => Pantetheine 4'-phosphate + Apo-[acyl-carrier protein]. Acyl-carrier protein + H2O <=> Pantetheine 4'-phosphate + Apo-[acyl-carrier protein] (R01623, EC 3.1.4.14). Catalysed by acyl carrier protein phosphodiesterase: DM292_13575.
- Pyruvate => (S)-2-Acetolactate. (S)-2-Acetolactate + CO2 <=> 2 Pyruvate (R00226, EC 2.2.1.6). Catalysed by acetolactate synthase I/II/III large subunit: DM292_02330; acetolactate synthase I/III small subunit: DM292_02335.
- (S)-2-Acetolactate => (R)-2,3-Dihydroxy-3-methylbutanoate. (R)-2,3-Dihydroxy-3-methylbutanoate + NADP+ <=> (S)-2-Acetolactate + NADPH + H+ (R04439, EC 1.1.1.86). Catalysed by ketol-acid reductoisomerase: DM292_02340.
- (R)-2,3-Dihydroxy-3-methylbutanoate => 3-Methyl-2-oxobutanoic acid. (R)-2,3-Dihydroxy-3-methylbutanoate <=> 3-Methyl-2-oxobutanoic acid + H2O (R04441, EC 4.2.1.9). Catalysed by dihydroxy-acid dehydratase: DM292_20440.
- Pantetheine => Pantetheine 4'-phosphate. ATP + Pantetheine <=> ADP + Pantetheine 4'-phosphate (R02971, EC 2.7.1.33). Catalysed by type III pantothenate kinase: DM292_15465.
- N-((R)-Pantothenoyl)-L-cysteine => (R)-4'-Phosphopantothenoyl-L-cysteine. ATP + N-((R)-Pantothenoyl)-L-cysteine <=> ADP + (R)-4'-Phosphopantothenoyl-L-cysteine (R04391, EC 2.7.1.33). Catalysed by type III pantothenate kinase: DM292_15465.

## Modules complete in this genome
- Valine/isoleucine biosynthesis, pyruvate => valine / 2-oxobutanoate => isoleucine (M00019)
- Pantothenate biosynthesis, valine/L-aspartate => pantothenate (M00119)
- Coenzyme A biosynthesis, pantothenate => CoA (M00120)
